Dopamine biosynthesis in Agrilus planipennis

Class: Catecholamine biosynthesis. Proteins placed by automatic annotation (unreviewed entries).

Other members. Genes: LOC108732435 (A0A7F5RLE7)
